Organism: Secale cereale
Source: MapMan bin assignment (PLAZA 5.0)

Genes assigned to this bin (1):
- GWHGASIY009395

MapMan bin: Cell cycle organisation > mitosis and meiosis > sister chromatid separation > spindle assembly checkpoint machinery > checkpoint protein (MAD2)
Identifier: 13.3.4.5.4
Parent bin: Cell cycle organisation > mitosis and meiosis > sister chromatid separation > spindle assembly checkpoint machinery
